A KEGG organism pathway
Organism: Tenacibaculum dicentrarchi (Prokaryotes > Bacteria > Bacteroidota > Tenacibaculum)
Derived from the reference map by orthology, which does not show that the pathway is active here.

[Reaction sequence 1]
1. Acetyl-CoA + Oxaloacetate <=> Citrate. Citrate + CoA <=> Acetyl-CoA + H2O + Oxaloacetate (R00351, EC 2.3.3.1). Catalysed by citrate synthase: gltA (AUW17_04145).
2. Citrate <=> Isocitrate. Citrate <=> cis-Aconitate + H2O (R01325, EC 4.2.1.3). Catalysed by aconitate hydratase: AUW17_06005; aconitate hydratase 2 / 2-methylisocitrate dehydratase: AUW17_05990. Then: Isocitrate <=> cis-Aconitate + H2O (R01900, EC 4.2.1.3). Catalysed by aconitate hydratase: AUW17_06005; aconitate hydratase 2 / 2-methylisocitrate dehydratase: AUW17_05990. Alternatively: Citrate <=> Isocitrate (R01324, EC 4.2.1.3). Catalysed by aconitate hydratase: AUW17_06005; aconitate hydratase 2 / 2-methylisocitrate dehydratase: AUW17_05990.
3. Isocitrate => 2-Oxoglutarate. Isocitrate + NADP+ <=> Oxalosuccinate + NADPH + H+ (R01899, EC 1.1.1.42). Catalysed by isocitrate dehydrogenase: AUW17_04470. Then: Oxalosuccinate <=> 2-Oxoglutarate + CO2 (R00268, EC 1.1.1.42). Catalysed by isocitrate dehydrogenase: AUW17_04470. Alternatively: Isocitrate + NADP+ <=> 2-Oxoglutarate + CO2 + NADPH + H+ (R00267, EC 1.1.1.42). Catalysed by isocitrate dehydrogenase: AUW17_04470.
4. 2-Oxoglutarate + Enzyme N6-(lipoyl)lysine => [Dihydrolipoyllysine-residue succinyltransferase] S-succinyldihydrolipoyllysine. 2-Oxoglutarate + Thiamin diphosphate <=> 3-Carboxy-1-hydroxypropyl-ThPP + CO2 (R00621, EC 1.2.4.2). Catalysed by 2-oxoglutarate dehydrogenase E1 component: AUW17_01300. Then: 3-Carboxy-1-hydroxypropyl-ThPP + Enzyme N6-(lipoyl)lysine <=> [Dihydrolipoyllysine-residue succinyltransferase] S-succinyldihydrolipoyllysine + Thiamin diphosphate (R03316, EC 1.2.4.2). Catalysed by 2-oxoglutarate dehydrogenase E1 component: AUW17_01300. Alternatively: 2-Oxoglutarate + Enzyme N6-(lipoyl)lysine <=> [Dihydrolipoyllysine-residue succinyltransferase] S-succinyldihydrolipoyllysine + CO2 (R01700, EC 1.2.4.2). Catalysed by 2-oxoglutarate dehydrogenase E1 component: AUW17_01300.
5. [Dihydrolipoyllysine-residue succinyltransferase] S-succinyldihydrolipoyllysine <=> Succinyl-CoA + Enzyme N6-(dihydrolipoyl)lysine. Succinyl-CoA + Enzyme N6-(dihydrolipoyl)lysine <=> CoA + [Dihydrolipoyllysine-residue succinyltransferase] S-succinyldihydrolipoyllysine (R02570, EC 2.3.1.61). Catalysed by 2-oxoglutarate dehydrogenase E2 component (dihydrolipoamide succinyltransferase): AUW17_01305, AUW17_04575.
6. Enzyme N6-(dihydrolipoyl)lysine <=> Enzyme N6-(lipoyl)lysine. Enzyme N6-(dihydrolipoyl)lysine + NAD+ <=> Enzyme N6-(lipoyl)lysine + NADH + H+ (R07618, EC 1.8.1.4). Catalysed by dihydrolipoyl dehydrogenase: AUW17_10200, AUW17_08090.
7. Succinyl-CoA <=> Succinate. ATP + Succinate + CoA <=> ADP + Orthophosphate + Succinyl-CoA (R00405, EC 6.2.1.5). Catalysed by succinyl-CoA synthetase alpha subunit: AUW17_05035; succinyl-CoA synthetase beta subunit: sucC (AUW17_03510).
8. Succinate <=> Fumarate. Quinone + Succinate <=> Hydroquinone + Fumarate (R02164, EC 1.3.5.1). Catalysed by succinate dehydrogenase flavoprotein subunit: sdhA (AUW17_12560); succinate dehydrogenase iron-sulfur subunit: AUW17_12555; succinate dehydrogenase cytochrome b subunit: AUW17_12565.
9. Fumarate <=> (S)-Malate. (S)-Malate <=> Fumarate + H2O (R01082, EC 4.2.1.2). Catalysed by fumarate hydratase, class II: fumC (AUW17_04635).
10. (S)-Malate <=> Oxaloacetate. (S)-Malate + NAD+ <=> Oxaloacetate + NADH + H+ (R00342, EC 1.1.1.37). Catalysed by malate dehydrogenase: AUW17_09825.

[Reaction sequence 2]
1. Pyruvate + Thiamin diphosphate => 2-(alpha-Hydroxyethyl)thiamine diphosphate. Pyruvate + Thiamin diphosphate <=> 2-(alpha-Hydroxyethyl)thiamine diphosphate + CO2 (R00014, EC 1.2.4.1). Catalysed by pyruvate dehydrogenase E1 component subunit alpha: AUW17_09980; pyruvate dehydrogenase E1 component subunit beta: AUW17_11465.
2. 2-(alpha-Hydroxyethyl)thiamine diphosphate + Enzyme N6-(lipoyl)lysine <=> [Dihydrolipoyllysine-residue acetyltransferase] S-acetyldihydrolipoyllysine + Thiamin diphosphate (R03270, EC 1.2.4.1). Catalysed by pyruvate dehydrogenase E1 component subunit alpha: AUW17_09980; pyruvate dehydrogenase E1 component subunit beta: AUW17_11465.
3. [Dihydrolipoyllysine-residue acetyltransferase] S-acetyldihydrolipoyllysine <=> Acetyl-CoA + Enzyme N6-(dihydrolipoyl)lysine. Acetyl-CoA + Enzyme N6-(dihydrolipoyl)lysine <=> CoA + [Dihydrolipoyllysine-residue acetyltransferase] S-acetyldihydrolipoyllysine (R02569, EC 2.3.1.12). Catalysed by pyruvate dehydrogenase E2 component (dihydrolipoyllysine-residue acetyltransferase): AUW17_09985.
Alternative to steps 1-3: Pyruvate => Acetyl-CoA. Pyruvate + CoA + NAD+ <=> Acetyl-CoA + CO2 + NADH + H+ (R00209, EC 1.2.1.104). Catalysed by pyruvate dehydrogenase E1 component subunit alpha: AUW17_09980; pyruvate dehydrogenase E1 component subunit beta: AUW17_11465; dihydrolipoyl dehydrogenase: AUW17_10200, AUW17_08090; pyruvate dehydrogenase E2 component (dihydrolipoyllysine-residue acetyltransferase): AUW17_09985.
4. Enzyme N6-(dihydrolipoyl)lysine <=> Enzyme N6-(lipoyl)lysine. Reaction R07618 (AUW17_10200, AUW17_08090), as in step 6 of reaction sequence 1.

[Further reactions]
Oxaloacetate => Phosphoenolpyruvate. ATP + Oxaloacetate <=> ADP + Phosphoenolpyruvate + CO2 (R00341, EC 4.1.1.49). Catalysed by phosphoenolpyruvate carboxykinase (ATP): AUW17_10435.
Pyruvate => Oxaloacetate. ATP + Pyruvate + HCO3- <=> ADP + Orthophosphate + Oxaloacetate (R00344, EC 6.4.1.1). Catalysed by pyruvate carboxylase: AUW17_09810.

Name of this pathway: Citrate cycle (TCA cycle) - Tenacibaculum dicentrarchi
KEGG pathway tdi00020
Class: Metabolism > Carbohydrate metabolism

[Modules complete in this genome]
Citrate cycle, first carbon oxidation, oxaloacetate => 2-oxoglutarate (M00010)
Citrate cycle, second carbon oxidation, 2-oxoglutarate => oxaloacetate (M00011)
Gluconeogenesis, oxaloacetate => fructose-6P (M00003)
Citrate cycle (TCA cycle, Krebs cycle) (M00009)
Pyruvate oxidation, pyruvate => acetyl-CoA (M00307)
